Interleukin-1 (IL-1) structural pathway
Bos taurus pathway, WikiPathways WP2637
This pathway was inferred from Homo sapiens pathway WP2637.gpml (WP2637_r137817) with a 92.0% conversion rate.
Classified as: signaling pathway; interleukin-1 signaling pathway

IL-1 signaling pathway reconstructed by combining related pathways and information from the literature. This detailed map of IL-1 signaling presents the protein-protein interactions and the resulting cellular events. The colored nodes represent proteins having experimentally identified 3D structures and the white nodes are the proteins without 3D structures. The edges represent protein-protein interactions (straight/dashed arrows relate to available/unavailable 3D structures of proteins) or associations leading to cellular events such as cell cycle or gene expression (dashed arrows beginning with circular heads).


Pathway published in doi:10.1371/journal.pcbi.1003470.g002.

Proteins on this pathway have targeted assays available via the CPTAC Assay Portal.

Steps of the pathway:
- TAB1 is linked to MAP3K7 (PMID 22307082)
- MAP3K7 is linked to TAB2
- MAP3K7 -> MAP3K14
- TAB2 is linked to TAB3
- MAP3K14 -> CHUK
- CHUK is linked to TANK
- CHUK -> IKBKB
- TANK is linked to IKBKB
- IKBKB -> MAP3K8
- MAP3K8 -> MAPK11
- MAP3K8 -> MAPK14
- MAP3K8 -> (MAPK8, MAPK9, MAPK10)
- MAP3K8 -> (MAPK3, MAPK1)
- MAP3K8 -> MAP2K2
- MAPK11 -> MAPKAPK2
- MAPK11 -> RPS6KA5
- MAPK11 -> ATF2
- MAPK11 -> ELK1
- MAPK11 -> MBP
- MAPK11 -> MKNK1
- MAPKAPK2 -> SAFB
- RPS6KA5 -> CREB341
- RPS6KA5 -> Histone H3
- CREB341 -> [Modification] [nucleus]
- Histone H3 -> [cyclinD1 etc.] [nucleus]
- ATF2 -> [Modification] [nucleus]
- MKNK1 -> eIF-4E
- eIF-4E -> [Translation]
- MAPK14 -> MAPKAPK2
- MAPK14 -> RPS6KA5
- MAPK14 -> ATF2
- MAPK14 -> ELK1
- MAPK14 -> MBP
- MAPK14 -> MKNK1
- (MAPK8, MAPK9, MAPK10) -> ATF2
- (MAPK8, MAPK9, MAPK10) -> ELK1
- (MAPK8, MAPK9, MAPK10) -> MAPK9
- (MAPK8, MAPK9, MAPK10) -> FOS
- MAPK9 is linked to FOS
- MAPK9 -> [B-defensin2 etc] [nucleus]
- FOS -> [B-defensin2 etc] [nucleus]
- (MAPK3, MAPK1) -> RPS6KA5
- (MAPK3, MAPK1) -> ATF2
- (MAPK3, MAPK1) -> ELK1
- (MAPK3, MAPK1) -> MBP
- (MAPK3, MAPK1) -> MKNK1
- (MAPK3, MAPK1) -> FOS
- (MAPK3, MAPK1) -> MYC
- (MAPK3, MAPK1) -> MKNK2
- MYC -> [Cell Cycle] [nucleus]
- MAP2K2 -> (MAPK3, MAPK1)
- IL1A -> IL1R1
- IL1A -> IL1RAP
- IL1R1 -> IRAK1
- IL1R1 -> MYD88
- IL1R1 -> TOLLIP
- IL1R1 is linked to IL1RAP
- IRAK1 is linked to IRAK2
- IRAK2 is linked to TRAF6
- TRAF6 -> MAP3K3
- TRAF6 -> MAP3K1
- TRAF6 -> (MAP3K7, TAB1, TAB2, TAB3)
- TRAF6 is linked to TOLLIP
- TRAF6 -> IRF7
- MAP3K3 -> MAP2K3
- MAP3K3 -> MAP2K6
- MAP3K3 -> MAP2K4
- MAP3K3 -> MAP2K7
- MAP2K3 -> MAPK11
- MAP2K3 -> MAPK14
- MAP2K6 -> MAPK11
- MAP2K6 -> MAPK14
- MAP2K4 -> MAPK11
- MAP2K4 -> MAPK14
- MAP2K4 -> (MAPK8, MAPK9, MAPK10)
- MAP2K7 -> (MAPK8, MAPK9, MAPK10)
- MAP3K1 -> MAP2K3
- MAP3K1 -> MAP2K6
- MAP3K1 -> MAP2K4
- MAP3K1 -> MAP2K7
- MAP3K1 -> MAP2K1
- MAP3K1 -> CHUK
- MAP2K1 -> (MAPK3, MAPK1)
- IRF7 -> [IFNalpha/beta] [nucleus]
- MYD88 is linked to IRAK1
- MYD88 is linked to IRAK2
- MYD88 is linked to TRAF6
- MYD88 is linked to IRAK4
- MYD88 -> IRF7
- IRAK4 is linked to IRAK2
- IRAK4 is linked to TRAF6
- IL1RAP -> IRAK1
- IL1RAP -> MYD88
- IL1RAP -> TOLLIP
- (CHUK, TANK, IKBKB) -> NFKB1
- (CHUK, TANK, IKBKB) -> NFKBIA
- (CHUK, TANK, IKBKB) -> NFKBIB
- (CHUK, TANK, IKBKB) -> (NF-kappaB p50, RELA)
- NFKB1 -> MAP3K8
- NFKBIA -> (NF-kappaB p50, RELA)
- (NF-kappaB p50, RELA) -> [IL1,8,6, TNFa, IFNg, COX2, iNOS] [nucleus]
- NFKBIB -> (NF-kappaB p50, RELA)
- NF-kappaB p50 is linked to RELA

Gene products (48): IL1A, MYD88, MAP3K8, MAP3K1, ELK1, CHUK, IRAK4, NFKBIA, IRAK1, IRF7, MAP3K7, NFKB1, RPS6KA5, TRAF6, TOLLIP, MAPK8, IRAK2, MAPK3, IL1R1, MAP2K3, SAFB, RELA, MAP3K14, MAPKAPK2, TAB1, MAP3K3, MAPK11, MBP, IL1RAP, TAB2, TAB3, MAP2K6, MAP2K4, MAP2K7, MAP2K1, MAP2K2, TANK, IKBKB, MAPK14, MAPK9, MAPK10, MAPK1, NFKBIB, ATF2, MKNK1, FOS, MYC, MKNK2

Linked pathways: Translation; Modification; cyclinD1 etc.; IL1,8,6, TNFa, IFNg, COX2, iNOS; B-defensin2 etc; IFNalpha/beta; Cell Cycle
References:
- Sims JE et al. (2001) A new nomenclature for IL-1-family genes. Trends Immunol. PMID 11574262
- Pathak S et al. (2012) O-GlcNAcylation of TAB1 modulates TAK1-mediated cytokine release. EMBO J. PMID 22307082
- Martinon F et al. (2009) The inflammasomes: guardians of the body. Annu Rev Immunol. PMID 19302040
- Acuner Ozbabacan SE et al. (2014) The Structural Pathway of Interleukin 1 (IL-1) Initiated Signaling Reveals Mechanisms of Oncogenic Mutations and SNPs in Inflammation and Cancer. PLoS Comput Biol. PMID 24550720
- Chang L et al. (2001) Mammalian MAP kinase signalling cascades. Nature. PMID 11242034
- Lawson C et al. (2007) Increased expression of interleukin-1 receptor type 1 in active endometriotic lesions. Reproduction. PMID 17244752
- Pizarro TT et al. (2007) Cloning IL-1 and the birth of a new era in cytokine biology. J Immunol. PMID 17442919
- Dunn E et al. (2001) Annotating genes with potential roles in the immune system: six new members of the IL-1 family. Trends Immunol. PMID 11574261